Organism: Alteromonas hispanica. Proteins placed by automatic annotation (unreviewed entries).

Sub-pathway: 3-deoxy-D-manno-octulosonate from D-ribulose 5-phosphate
Step 2 of 3: 3-deoxy-8-phosphooctulonate synthase (EC 2.5.1.55). Genes: kdsA (GTW09_02745, A0A6L9MRB2)
  D-arabinose 5-phosphate + phosphoenolpyruvate + H2O = 3-deoxy-alpha-D-manno-2-octulosonate-8-phosphate + phosphate [RHEA:14053]

Pathway: 3-deoxy-D-manno-octulosonate biosynthesis (carbohydrate biosynthesis) in Alteromonas hispanica.
